Pathway: aprotinin pharmacodynamics pathway
Species: Heterocephalus glaber
Database: Rat Genome Database Pathway Ontology annotations
Description: The pathway of aprotinin-target interaction and of the biochemical or physiological responses to drug. Aprotinin is a serine protease inhibitor of trypsin, chymotrypsin and others. Genetic variations can cause differences in the response of the organism to the drug.
Identifier: PW:0002223
Parent terms: is a aprotinin drug pathway
Evidence codes: ISO sequence orthology

Genes annotated directly: ISO from SMPDB (20):
Ggcx F11 F13b F8 F9 F12 F5 Fgb F13a1 F10 Plg Plat Col1a1 F2 F7 Fgg Fga Vkorc1 F3 Klkb1
